Receptor: KT2
Organism: Arabidopsis thaliana

Ligands in cell-cell communication lists:
- AT2G26440: listed by PlantPhoneDB; from STRING
- AT3G05620: listed by PlantPhoneDB; from STRING
- AT3G60730: listed by PlantPhoneDB; from STRING